Ribosome biogenesis in eukaryotes - Glaesserella sp. 15-184
KEGG pathway gle03008
Organism: Glaesserella sp. 15-184 (Prokaryotes > Bacteria > other Gammaproteobacteria > Glaesserella)
Projected from a reference pathway through KEGG orthologs, so not all of it need apply to this organism.
Only part of this genome's gene assignments is listed here.
Class: Genetic Information Processing > Translation

Ribosomes are the cellular factories responsible for making proteins. In eukaryotes, ribosome biogenesis involves the production and correct assembly of four rRNAs and about 80 ribosomal proteins. It requires hundreds of factors not present in the mature particle. In the absence of these proteins, ribosome biogenesis is stalled and cell growth is terminated even under optimal growth conditions. The primary pre-rRNA transcript is assembled into the 90S pre-ribosome, which contains both 40S and 60S assembly factors. Within this complex, the pre-rRNA is cleaved. pre-60S ribosomes are subjected to several sequential processing steps in the nucleoplasm involving numerous assembly intermediates before it is exported to the cytoplasm and matured into the 60S ribosomal subunit. The pre-40S ribosome is matured to the small ribosomal subunit in the cytoplasm by cleavage.

## Genes
CJD39_04775: ribonuclease III [K03685; EC 3.1.26.3]
